Organism: Bacillus salacetis. Proteins placed by automatic annotation (unreviewed entries).

Sub-pathway: L-asparagine from L-aspartate (ammonia route)
Step 1 of 1: aspartate--ammonia ligase (EC 6.3.1.1). Genes: asnA (D3H55_04740, A0A3A1R3Q1)
  L-aspartate + NH4(+) + ATP = L-asparagine + AMP + diphosphate + H(+) [RHEA:11372]

Pathway: L-asparagine biosynthesis (amino-acid biosynthesis) in Bacillus salacetis.
